# Cellular respiration > oxidative phosphorylation > NADH dehydrogenase complex > non-core modules > component P1

Organism: Chenopodium quinoa
Source: MapMan bin assignment (PLAZA 5.0)

Genes assigned to this bin (2):
- AUR62022358
- LOC110682782 (uncharacterized LOC110682782)

Identifier: 2.4.1.4.8
Parent bin: Cellular respiration > oxidative phosphorylation > NADH dehydrogenase complex > non-core modules
